Organism: Sphingomonas guangdongensis. Proteins placed by automatic annotation (unreviewed entries).

Other members. Genes: SAMN06297144_3484 (A0A285R2K5)

Pathway: protein glycosylation (protein modification) in Sphingomonas guangdongensis.
